Aminoacyl-tRNA biosynthesis - Caldicellulosiruptor obsidiansis
KEGG pathway cob00970
Organism: Caldicellulosiruptor obsidiansis (Prokaryotes > Bacteria > other Bacillota > Caldicellulosiruptor)
The steps and any description are KEGG's general ones. This genome's genes are matched to them by orthology.
Class: Genetic Information Processing > Translation

Reactions:
L-Tyrosine => L-Tyrosyl-tRNA(Tyr). ATP + L-Tyrosine + tRNA(Tyr) <=> AMP + Diphosphate + L-Tyrosyl-tRNA(Tyr) (R02918, EC 6.1.1.1). Catalysed by tyrosyl-tRNA synthetase: COB47_0819.
L-Alanine => L-Alanyl-tRNA. ATP + L-Alanine + tRNA(Ala) <=> AMP + Diphosphate + L-Alanyl-tRNA (R03038, EC 6.1.1.7). Catalysed by alanyl-tRNA synthetase: COB47_1226.
L-Arginine => L-Arginyl-tRNA(Arg). ATP + L-Arginine + tRNA(Arg) <=> AMP + Diphosphate + L-Arginyl-tRNA(Arg) (R03646, EC 6.1.1.19). Catalysed by arginyl-tRNA synthetase: COB47_1806.
L-Asparaginyl-tRNA(Asn) => L-Aspartyl-tRNA(Asn). L-Asparaginyl-tRNA(Asn) + L-Glutamate + Orthophosphate + ADP <=> L-Aspartyl-tRNA(Asn) + L-Glutamine + ATP + H2O (R04212, EC 6.3.5.6). Catalysed by aspartyl-tRNA(Asn)/glutamyl-tRNA(Gln) amidotransferase subunit A: COB47_0690; aspartyl-tRNA(Asn)/glutamyl-tRNA(Gln) amidotransferase subunit B: COB47_0691; aspartyl-tRNA(Asn)/glutamyl-tRNA(Gln) amidotransferase subunit C: COB47_0689.
L-Cysteine => L-Cysteinyl-tRNA(Cys). ATP + L-Cysteine + tRNA(Cys) <=> AMP + Diphosphate + L-Cysteinyl-tRNA(Cys) (R03650, EC 6.1.1.16). Catalysed by cysteinyl-tRNA synthetase: COB47_2026.
L-Glutamate => L-Glutamyl-tRNA(Gln). ATP + L-Glutamate + tRNA(Gln) <=> AMP + Diphosphate + L-Glutamyl-tRNA(Gln) (R03651, EC 6.1.1.24). Catalysed by nondiscriminating glutamyl-tRNA synthetase: COB47_2028.
Glutaminyl-tRNA => L-Glutamyl-tRNA(Gln). Glutaminyl-tRNA + L-Glutamate + Orthophosphate + ADP <=> L-Glutamyl-tRNA(Gln) + L-Glutamine + ATP + H2O (R03905, EC 6.3.5.7). Catalysed by aspartyl-tRNA(Asn)/glutamyl-tRNA(Gln) amidotransferase subunit A: COB47_0690; aspartyl-tRNA(Asn)/glutamyl-tRNA(Gln) amidotransferase subunit B: COB47_0691; aspartyl-tRNA(Asn)/glutamyl-tRNA(Gln) amidotransferase subunit C: COB47_0689.
Glycine => Glycyl-tRNA(Gly). ATP + Glycine + tRNA(Gly) <=> AMP + Diphosphate + Glycyl-tRNA(Gly) (R03654, EC 6.1.1.14). Catalysed by glycyl-tRNA synthetase: COB47_1144.
L-Histidine => L-Histidyl-tRNA(His). ATP + L-Histidine + tRNA(His) <=> AMP + Diphosphate + L-Histidyl-tRNA(His) (R03655, EC 6.1.1.21). Catalysed by histidyl-tRNA synthetase: COB47_0544.
L-Isoleucine => L-Isoleucyl-tRNA(Ile). ATP + L-Isoleucine + tRNA(Ile) <=> AMP + Diphosphate + L-Isoleucyl-tRNA(Ile) (R03656, EC 6.1.1.5). Catalysed by isoleucyl-tRNA synthetase: COB47_1208.
L-Leucine => L-Leucyl-tRNA. ATP + L-Leucine + tRNA(Leu) <=> AMP + Diphosphate + L-Leucyl-tRNA (R03657, EC 6.1.1.4). Catalysed by leucyl-tRNA synthetase: COB47_1302.
L-Lysine => L-Lysyl-tRNA. ATP + L-Lysine + tRNA(Lys) <=> AMP + Diphosphate + L-Lysyl-tRNA (R03658, EC 6.1.1.6). Catalysed by lysyl-tRNA synthetase, class II: COB47_0615.
L-Methionine => L-Methionyl-tRNA. ATP + L-Methionine + tRNA(Met) <=> AMP + Diphosphate + L-Methionyl-tRNA (R03659, EC 6.1.1.10). Catalysed by methionyl-tRNA synthetase: COB47_0274.
L-Methionyl-tRNA + 10-Formyltetrahydrofolate <=> Tetrahydrofolate + N-Formylmethionyl-tRNA (R03940, EC 2.1.2.9). Catalysed by methionyl-tRNA formyltransferase: COB47_1485.
L-Phenylalanine => L-Phenylalanyl-tRNA(Phe). ATP + L-Phenylalanine + tRNA(Phe) <=> AMP + Diphosphate + L-Phenylalanyl-tRNA(Phe) (R03660, EC 6.1.1.20). Catalysed by phenylalanyl-tRNA synthetase alpha chain: COB47_1274; phenylalanyl-tRNA synthetase beta chain: COB47_1273.
L-Proline => L-Prolyl-tRNA(Pro). ATP + L-Proline + tRNA(Pro) <=> AMP + Diphosphate + L-Prolyl-tRNA(Pro) (R03661, EC 6.1.1.15). Catalysed by prolyl-tRNA synthetase: COB47_0526.
L-Serine => L-Seryl-tRNA(Ser). ATP + L-Serine + tRNA(Ser) <=> AMP + Diphosphate + L-Seryl-tRNA(Ser) (R03662, EC 6.1.1.11). Catalysed by seryl-tRNA synthetase: COB47_0805.
L-Threonine => L-Threonyl-tRNA(Thr). ATP + L-Threonine + tRNA(Thr) <=> AMP + Diphosphate + L-Threonyl-tRNA(Thr) (R03663, EC 6.1.1.3). Catalysed by threonyl-tRNA synthetase: COB47_0730.
L-Tryptophan => L-Tryptophanyl-tRNA(Trp). ATP + L-Tryptophan + tRNA(Trp) <=> AMP + Diphosphate + L-Tryptophanyl-tRNA(Trp) (R03664, EC 6.1.1.2). Catalysed by tryptophanyl-tRNA synthetase: COB47_0721.
L-Valine => L-Valyl-tRNA(Val). ATP + L-Valine + tRNA(Val) <=> AMP + Diphosphate + L-Valyl-tRNA(Val) (R03665, EC 6.1.1.9). Catalysed by valyl-tRNA synthetase: COB47_1063.
L-Aspartate => L-Aspartyl-tRNA(Asp). tRNA(Asp) + L-Aspartate + ATP <=> L-Aspartyl-tRNA(Asp) + Diphosphate + AMP (R05577, EC 6.1.1.12). Catalysed by aspartyl-tRNA synthetase: COB47_0545.
L-Glutamate => L-Glutamyl-tRNA(Glu). tRNA(Glu) + L-Glutamate + ATP <=> L-Glutamyl-tRNA(Glu) + Diphosphate + AMP (R05578, EC 6.1.1.17, 6.1.1.24). Catalysed by glutamyl-tRNA synthetase: COB47_1550; nondiscriminating glutamyl-tRNA synthetase: COB47_2028.
L-Serine => L-Seryl-tRNA(Sec). ATP + L-Serine + tRNA(Sec) <=> AMP + Diphosphate + L-Seryl-tRNA(Sec) (R08218, EC 6.1.1.11). Catalysed by seryl-tRNA synthetase: COB47_0805.

Other genes on the map:
COB47_R0004: tRNA-Ala [K14218]
COB47_R0022: tRNA-Ala [K14218]
COB47_R0055: tRNA-Arg [K14219]
COB47_R0018: tRNA-Arg [K14219]
COB47_R0041: tRNA-Arg [K14219]
COB47_R0045: tRNA-Arg [K14219]
COB47_R0043: tRNA-Asn [K14220]
COB47_R0014: tRNA-Asp [K14221]
COB47_R0017: tRNA-Cys [K14222]
COB47_R0019: tRNA-Gln [K14223]
COB47_R0048: tRNA-Gln [K14223]
COB47_R0020: tRNA-Glu [K14224]
COB47_R0002: tRNA-Glu [K14224]
COB47_R0036: tRNA-Glu [K14224]
COB47_R0016: tRNA-Gly [K14225]
COB47_R0030: tRNA-Gly [K14225]
COB47_R0027: tRNA-Gly [K14225]
COB47_R0049: tRNA-His [K14226]
COB47_R0005: tRNA-Ile [K14227]
COB47_R0023: tRNA-Ile [K14227]
COB47_R0044: tRNA-Leu [K14228]
COB47_R0033: tRNA-Leu [K14228]
COB47_R0032: tRNA-Leu [K14228]
COB47_R0008: tRNA-Leu [K14228]
COB47_R0037: tRNA-Leu [K14228]
COB47_R0001: tRNA-Lys [K14229]
COB47_R0047: tRNA-Lys [K14229]
COB47_R0056: tRNA-Lys [K14229]
COB47_R0035: tRNA-Met [K14230]
COB47_R0042: tRNA-Met [K14230]
COB47_R0034: tRNA-Met [K14230]
COB47_R0015: tRNA-Phe [K14231]
COB47_R0059: tRNA-Pro [K14232]
COB47_R0028: tRNA-Pro [K14232]
COB47_R0012: tRNA-Pro [K14232]
COB47_R0050: tRNA-Ser [K14233]
COB47_R0011: tRNA-Ser [K14233]
COB47_R0029: tRNA-Ser [K14233]
COB47_R0051: tRNA-Ser [K14233]
COB47_R0031: tRNA-Thr [K14234]
COB47_R0057: tRNA-Thr [K14234]
COB47_R0039: tRNA-Thr [K14234]
COB47_R0046: tRNA-Trp [K14235]
COB47_R0058: tRNA-Tyr [K14236]
COB47_R0026: tRNA-Val [K14237]
COB47_R0013: tRNA-Val [K14237]
